16S rRNA modification in Haloquadratum walsbyi C23 DSM 16854 C23

Genome GCF_000237865.1 (Euryarchaeota); 6 of 16 orthologous groups present.

- RsmA, 16S rRNA A1518 and A1519 N6-dimethyltransferase RsmA/KsgA/DIM1 (COG0030; EC 2.1.1.182): HQRW_RS10160 (WP_011572096.1, 296 aa)
  adenosine(1518)/adenosine(1519) in 16S rRNA + 4 S-adenosyl-L-methionine = N(6)-dimethyladenosine(1518)/N(6)-dimethyladenosine(1519) in 16S rRNA + 4 S-adenosyl-L-homocysteine + 4 H(+)
- RsmB, 16S rRNA C967 or C1407 C5-methylase, RsmB/RsmF family (COG0144; EC 2.1.1.176): HQRW_RS08725 (WP_014556300.1, 312 aa)
  cytidine(967) in 16S rRNA + S-adenosyl-L-methionine = 5-methylcytidine(967) in 16S rRNA + S-adenosyl-L-homocysteine + H(+)
- Nop10, rRNA maturation protein Nop10 (COG2260): HQRW_RS01345 (WP_014555154.1, 60 aa)
- Tsr3, rRNA processing protein Tsr3, pseudoU aminocarboxypropyltransferase (COG2042; EC 2.5.1.-): HQRW_RS11965 (WP_014556794.1, 184 aa)
- GAR1, rRNA processing protein Gar1 (COG3277): HQRW_RS02820 (WP_014555383.1, 77 aa)
- RlmE, 16S rRNA U1369 methylase RlmE/FtsJ (COG0293): HQRW_RS13960 (WP_014557098.1, 256 aa)
Not found in this genome: RsmC (COG2813), RsmD (COG0742), RsmE (COG1385), RsmG (COG0357), RmsH (COG0275), RsmI (COG0313), RimM (COG0806), RsuA (COG1187), IMP4 (COG2136), YbeY (COG0319)
